A KEGG organism pathway
Organism: Pseudomonas glycinae (Prokaryotes > Bacteria > other Gammaproteobacteria > Pseudomonas)
Genes are placed on KEGG's reference pathway by orthology. The organism may not use every step.

[Genes]
AWU82_07960: RNA pyrophosphohydrolase [K08311; EC 3.6.1.-]
AWU82_24790: ribonuclease E [K08300; EC 3.1.26.12]
AWU82_19025: ATP-dependent RNA helicase RhlB [K03732; EC 5.6.2.7]
AWU82_29065: ATP-dependent RNA helicase RhlB [K03732; EC 5.6.2.7]
AWU82_03750: phosphopyruvate hydratase [K01689; EC 4.2.1.11]
pnp (AWU82_19960): polyribonucleotide nucleotidyltransferase [K00962; EC 2.7.7.8]
AWU82_08445: DEAD/DEAH box helicase [K11927; EC 5.6.2.7]
AWU82_16740: DEAD/DEAH box helicase [K11927; EC 5.6.2.7]
AWU82_04370: ribonuclease R [K12573; EC 3.1.13.1]
AWU82_23960: ATP-dependent RNA helicase [K05592; EC 5.6.2.7]
AWU82_21180: RecQ family ATP-dependent DNA helicase [K03654; EC 5.6.2.4]
recQ (AWU82_23730): DNA helicase RecQ [K03654; EC 5.6.2.4]
rho (AWU82_07590): transcription termination factor Rho [K03628]
AWU82_20070: molecular chaperone DnaK [K04043]
groL (AWU82_26515): chaperonin GroEL [K04077; EC 5.6.1.7]
AWU82_04315: RNA-binding protein Hfq [K03666]
ppk1 (AWU82_07550): polyphosphate kinase 1 [K00937; EC 2.7.4.1]
ppk2 (AWU82_23265): polyphosphate kinase 2 [K22468; EC 2.7.4.34]
AWU82_16150: polynucleotide adenylyltransferase PcnB [K00970; EC 2.7.7.19]

This pathway is RNA degradation - Pseudomonas glycinae.
KEGG pathway pgy03018
Class: Genetic Information Processing > Folding, sorting and degradation
